Oxidative phosphorylation - Mycoplasma phocae
KEGG pathway mpho00190
Organism: Mycoplasma phocae (Prokaryotes > Bacteria > Mycoplasmatota > Metamycoplasma)
Derived from the reference map by orthology, which does not show that the pathway is active here.
Class: Metabolism > Energy metabolism

## Genes
DA803_00275: ATP F0F1 synthase subunit alpha [K02111; EC 7.1.2.2, 7.2.2.1]
DA803_00515: F0F1 ATP synthase subunit alpha [K02111; EC 7.1.2.2, 7.2.2.1]
DA803_00280: F0F1 ATP synthase subunit beta [K02112; EC 7.1.2.2, 7.2.2.1]
atpD (DA803_00525): F0F1 ATP synthase subunit beta [K02112; EC 7.1.2.2, 7.2.2.1]
atpG (DA803_00520): ATP synthase F1 subunit gamma [K02115]
atpH (DA803_00510): ATP synthase F1 subunit delta [K02113]
DA803_00530: hypothetical protein [K02114]
DA803_00495: F0F1 ATP synthase subunit
DA803_00505: hypothetical protein [K02109]
DA803_00500: F0F1 ATP synthase subunit

## Modules complete in this genome
F-type ATPase, prokaryotes and chloroplasts (M00157)
